Organism: Beta vulgaris subsp. vulgaris
Source: MapMan bin assignment (MapMan store resource 534)

Genes assigned to this bin (1):
- bv6_130670_adyt

MapMan bin: RNA processing > organelle machinery > pre-RNA splicing > plastidial RNA splicing > splicing factor (PBF2)
Identifier: 16.6.1.1.16
Parent bin: RNA processing > organelle machinery > pre-RNA splicing > plastidial RNA splicing
